CTP biosynthesis via de novo pathway in Allobranchiibius huperziae

Class: Pyrimidine metabolism. Proteins placed by automatic annotation (unreviewed entries).

Sub-pathway: UDP from UMP (UMPK route)
Step 1 of 1: UMP kinase (EC 2.7.4.22). Genes: pyrH (HNR15_001103, A0A853DHC4)
  UMP + ATP = UDP + ADP [RHEA:24400]

Sub-pathway: CTP from UDP
Step 2 of 2: CTP synthase (glutamine hydrolyzing) (EC 6.3.4.2). Genes: pyrG (HNR15_001396, A0A853DEL4)
  UTP + L-glutamine + ATP + H2O = CTP + L-glutamate + ADP + phosphate + 2 H(+) [RHEA:26426]
  UTP + NH4(+) + ATP = CTP + ADP + phosphate + 2 H(+) [RHEA:16597]
  L-glutamine + H2O = L-glutamate + NH4(+) [RHEA:15889]
